MapMan bin: Secondary metabolism > betaines > glycinebetaine biosynthesis
Species: Aegilops tauschii
Database: MapMan bin assignment (PLAZA 5.0)
Identifier: 9.3.1
Parent bin: Secondary metabolism > betaines
Child terms with annotated genes: Secondary metabolism > betaines > glycinebetaine biosynthesis > choline monooxygenase (1); Secondary metabolism > betaines > glycinebetaine biosynthesis > betaine-aldehyde dehydrogenase (1)

Secondary metabolism > betaines > glycinebetaine biosynthesis > choline monooxygenase (1):
AET7Gv21027100

Secondary metabolism > betaines > glycinebetaine biosynthesis > betaine-aldehyde dehydrogenase (1):
AET6Gv20913500
